Protein homeostasis > ubiquitin-proteasome system > membrane-associated protein degradation > ER-associated protein degradation (ERAD) > HRD1 E3 ubiquitin ligase complex > substrate recruitment component OS9
Setaria viridis, MapMan bin assignment (PLAZA 5.0)

Identifier: 19.2.4.2.1.4
Parent bin: Protein homeostasis > ubiquitin-proteasome system > membrane-associated protein degradation > ER-associated protein degradation (ERAD) > HRD1 E3 ubiquitin ligase complex

Genes assigned to this bin (1):
- LOC117854055 (protein OS-9 homolog)
